Biotin biosynthesis in Corynebacterium pseudotuberculosis C231

Class: Cofactor biosynthesis. Proteins placed by automatic annotation (unreviewed entries).

Sub-pathway: 7,8-diaminononanoate from 8-amino-7-oxononanoate (SAM route)
Step 1 of 1: adenosylmethionine--8-amino-7-oxononanoate transaminase (EC 2.6.1.62). Genes: bioA (CPC231_04910, D9QA74)
  (8S)-8-amino-7-oxononanoate + S-adenosyl-L-methionine = S-adenosyl-4-methylsulfanyl-2-oxobutanoate + (7R,8S)-7,8-diammoniononanoate [RHEA:16861]

Sub-pathway: biotin from 7,8-diaminononanoate
Step 1 of 2: dethiobiotin synthase (EC 6.3.3.3). Genes: bioD (CPC231_04915, D9QA75)
  (7R,8S)-7,8-diammoniononanoate + CO2 + ATP = (4R,5S)-dethiobiotin + ADP + phosphate + 3 H(+) [RHEA:15805]
Step 2 of 2: biotin synthase (EC 2.8.1.6). Genes: bioB (CPC231_04565, D9QA09), bioB (CPC231_00310, D9QDI5)
  (4R,5S)-dethiobiotin + (sulfur carrier)-SH + 2 reduced [2Fe-2S]-[ferredoxin] + 2 S-adenosyl-L-methionine = (sulfur carrier)-H + biotin + 2 5'-deoxyadenosine + 2 L-methionine + 2 oxidized [2Fe-2S]-[ferredoxin] [RHEA:22060]

Not placed at a step:
Other members. Genes: CPC231_04900 (D9QA72)
